Protein modification > phosphorylation > protein serine/threonine phosphatase superfamily > PPP Fe-Zn-dependent phosphatase families > PP2A-class  phosphatase complexes > catalytic component C
Helianthus annuus, MapMan bin assignment (PLAZA 5.0)

Identifier: 18.4.25.1.2.5
Parent bin: Protein modification > phosphorylation > protein serine/threonine phosphatase superfamily > PPP Fe-Zn-dependent phosphatase families > PP2A-class  phosphatase complexes

Genes assigned to this bin (10):
HanXRQChr16g0520921, HanXRQChr15g0478251, HanXRQChr05g0155221, HanXRQChr15g0494831, HanXRQChr17g0570441, HanXRQChr07g0203361, HanXRQChr13g0405161, HanXRQChr02g0056811, HanXRQChr04g0117451, HanXRQChr01g0018121
